One subsystem of Path2Models BMID000000142254, a genome-scale metabolic model of Leishmania donovani: 2 reactions and 2 genes.
The model assigns no subsystems; reactions are grouped by the KEGG pathway of their KEGG reaction, so a group may be only a fragment of its pathway. Arrows are two-way because the pipeline did not curate directions.

reaction | equation | compartment | EC | gene rule | PMID
O3-acetyl-L-serine:hydrogen-sulfide 2-amino-2-carboxyethyltransferase | acetate + L-cysteine zwitterion ⇌ O-acetyl-L-serine zwitterion + hydrogen sulfide | intracellular | 2.5.1.47, 2.5.1.49, 2.5.1.65, 4.2.99.8 | LDBPK_363750 | -
acetyl-CoA:L-serine O-acetyltransferase | CoA + O-acetyl-L-serine zwitterion ⇌ acetyl-CoA(4-) + L-serine | intracellular | 2.3.1.30 | LDBPK_342710 | -

Subsystem: Sulfur metabolism